EMBL GEMs Melissococcus plutonius S1: Anaplerotic Reactions
Organism: Melissococcus plutonius S1
4 reactions and 4 genes.
The model file names no subsystems; reactions are grouped by the subsystem or pathway that their identifiers have in BiGG, VMH, KEGG or MetaCyc, so a group may be only a fragment of its pathway.

1. Malic enzyme (NAD), EC 1.1.1.39
   L-Malate + Nicotinamide adenine dinucleotide → CO2 + Nicotinamide adenine dinucleotide - reduced + Pyruvate  (cytosol)
   Genes: DAT869_RS08065 [WP_013774793_1]

2. Malic enzyme (NADP), EC 1.1.1.40
   L-Malate + Nicotinamide adenine dinucleotide phosphate → CO2 + Nicotinamide adenine dinucleotide phosphate - reduced + Pyruvate  (cytosol)
   Genes: DAT869_RS08065 [WP_013774793_1]

3. Inorganic diphosphatase, EC 3.6.1.1
   H2O + Diphosphate → H+ + 2 Phosphate  (cytosol)
   Genes: WP_013773849.1 or DAT869_RS04315 [WP_013773959_1] or WP_013774000.1

4. Inorganic triphosphatase, EC 3.6.1.25
   H2O + Inorganic triphosphate → H+ + Phosphate + Diphosphate  (cytosol)